Organism: Carica papaya
Source: MapMan bin assignment (PLAZA 5.0)

Genes assigned to this bin (1):
- Cpa.g.sc9.185

MapMan bin: Protein homeostasis > ubiquitin-proteasome system > ubiquitin-fold protein deconjugation > ubiquitin deconjugation > OTU deubiquitinase activities > deubiquitinase (OTU5)
Identifier: 19.2.3.1.2.4
Parent bin: Protein homeostasis > ubiquitin-proteasome system > ubiquitin-fold protein deconjugation > ubiquitin deconjugation > OTU deubiquitinase activities
